Amino acid metabolism > degradation > aromatic amino acid > tyrosine > tyrosine aminotransferase (TAT)
Lotus japonicus, MapMan bin assignment (PLAZA 5.0)

Identifier: 4.2.8.4.1
Parent bin: Amino acid metabolism > degradation > aromatic amino acid > tyrosine

Genes assigned to this bin (4):
Lj3g0019001 Lj3g0024569 Lj3g0024640 Lj3g0024753
